Organism: Riemerella columbipharyngis. Proteins placed by automatic annotation (unreviewed entries).

Sub-pathway: (S)-tetrahydrodipicolinate from L-aspartate
Step 1 of 4: aspartate kinase (EC 2.7.2.4). Genes: SAMN05421544_101144 (A0A1G6YGJ8)
  L-aspartate + ATP = 4-phospho-L-aspartate + ADP [RHEA:23776]
Step 2 of 4: aspartate-semialdehyde dehydrogenase (EC 1.2.1.11). Genes: asd (SAMN05421544_10385, A0A1G7A7T2)
  L-aspartate 4-semialdehyde + phosphate + NADP(+) = 4-phospho-L-aspartate + NADPH + H(+) [RHEA:24284]
Step 3 of 4: 4-hydroxy-tetrahydrodipicolinate synthase (EC 4.3.3.7). Genes: dapA (SAMN05421544_101158, A0A1G6YGE4)
  L-aspartate 4-semialdehyde + pyruvate = (2S,4S)-4-hydroxy-2,3,4,5-tetrahydrodipicolinate + H2O + H(+) [RHEA:34171]
Step 4 of 4: 4-hydroxy-tetrahydrodipicolinate reductase (EC 1.17.1.8). Genes: dapB (SAMN05421544_12112, A0A1G7FAG8)
  (S)-2,3,4,5-tetrahydrodipicolinate + NAD(+) + H2O = (2S,4S)-4-hydroxy-2,3,4,5-tetrahydrodipicolinate + NADH + H(+) [RHEA:35323]
  (S)-2,3,4,5-tetrahydrodipicolinate + NADP(+) + H2O = (2S,4S)-4-hydroxy-2,3,4,5-tetrahydrodipicolinate + NADPH + H(+) [RHEA:35331]

Sub-pathway: DL-2,6-diaminopimelate from LL-2,6-diaminopimelate
Step 1 of 1: diaminopimelate epimerase (EC 5.1.1.7). Genes: dapF (SAMN05421544_10462, A0A1G7AQP2)
  (2S,6S)-2,6-diaminopimelate = meso-2,6-diaminopimelate [RHEA:15393]

Pathway: L-lysine biosynthesis via DAP pathway (amino-acid biosynthesis) in Riemerella columbipharyngis.
